Glycerolipid metabolism in [Faecalibacterium] sp. CAG:74 (metagenomic species pangenome msp_0034)
Subsystem of Gut microbiome atlas model msp_0034, a genome-scale metabolic model of [Faecalibacterium] sp. CAG:74 (metagenomic species pangenome msp_0034). It holds 14 reactions.
The model file names no subsystems; reactions are grouped by the subsystem or pathway that their identifiers have in BiGG, VMH, KEGG or MetaCyc, so a group may be only a fragment of its pathway.

- NADH + H+ + Glycerone => NAD + Glycerol in the cytosol. Glycerol:NAD+ oxidoreductase (EC 1.1.1.6), no gene assigned.
- ATP + Glycerol => ADP + Glycerol-3-phosphate in the cytosol. ATP:glycerol 3-phosphotransferase (EC 2.7.1.30), no gene assigned.
- Glycerol-3-phosphate + Acyl-CoA => CoA + 1-Acyl-sn-glycerol 3-phosphate in the cytosol. acyl-CoA:sn-glycerol-3-phosphate 1-O-acyltransferase (EC 2.3.1.15), no gene assigned.
- 1-Acyl-sn-glycerol 3-phosphate + Acyl-CoA => CoA + 1,2-diacyl-sn-glycerol 3-phosphate in the cytosol. 1-acylglycerol-3-phosphate O-acyltransferase (EC 2.3.1.51), no gene assigned.
- NADH + H+ + D-Glyceraldehyde => NAD + Glycerol in the cytosol. Glycerol:NAD+ oxidoreductase (EC 1.1.1.1, 1.1.1.2, 1.1.1.21, 1.1.1.72), no gene assigned.
- NADPH + H+ + D-Glyceraldehyde => NADP + Glycerol in the cytosol. Glycerol:NADP+ oxidoreductase (EC 1.1.1.1, 1.1.1.2, 1.1.1.21, 1.1.1.72), no gene assigned.
- H2O + NAD + D-Glyceraldehyde => NADH + 2 H+ + Glycerate in the cytosol. D-Glyceraldehyde:NAD+ oxidoreductase (EC 1.2.1.3), no gene assigned.
- NADH + H+ + 3-Hydroxypropanal => NAD + 1,3-Propanediol in the cytosol. propane-1,3-diol:NAD+ 1-oxidoreductase (EC 1.1.1.202), no gene assigned.
- ATP + 1,2-Diacyl-sn-glycerol => ADP + 1,2-diacyl-sn-glycerol 3-phosphate in the cytosol. ATP:1,2-diacylglycerol 3-phosphotransferase (EC 2.7.1.107), no gene assigned.
- H2O + 1,2-Diacyl-sn-glycerol => Carboxylic acid + H+ + Glyceride in the cytosol. 1,2-Diacyl-sn-glycerol acylhydrolase (EC 3.1.1.3, 3.1.1.79), no gene assigned.
- UDP-glucose + 1,2-Diacyl-sn-glycerol <=> UDP + Glcbeta1->3acyl2Gro in the cytosol. UDPglucose:1,2-diacylglycerol 3-D-glucosyltransferase (EC 2.4.1.157), no gene assigned.
- UDP-glucose + Glcbeta1->3acyl2Gro <=> UDP + Diglucosyl-diacylglycerol in the cytosol. Diglucosyl diacylglycerol synthase (EC 2.4.1.-), no gene assigned.
- UDP-6-sulfoquinovose + 1,2-Diacyl-sn-glycerol <=> UDP + SQDG in the cytosol. UDP-sulfoquinovose:diacylglycerol alpha-D-sulfoquinovosyltransferase (EC 2.4.1.-), no gene assigned.
- H2O + DGDG => Galactose + MGDG in the cytosol. Digalactosyl-diacylglycerol galactohydrolase (EC 3.2.1.22), no gene assigned.